EMBL GEMs Alloscardovia criceti DSM 17774: Tyrosine metabolism
Organism: Alloscardovia criceti DSM 17774
4 reactions and 2 genes.
The model file names no subsystems; reactions are grouped by the subsystem or pathway that their identifiers have in BiGG, VMH, KEGG or MetaCyc, so a group may be only a fragment of its pathway.

1. 4 carboxy 2 hydroxymuconate 6 semialdehyde dehydrogenase (4C2HM6SADH), EC 1.2.1.60
   H2O + NAD+ + 2-Hydroxy-5-carboxymethylmuconate-Semialdehyde → 2 H+ + NADH + 5-Carboxymethyl-2-hydroxymuconate  (cytosol)

2. 5 carboxymethyl 2 hydroxymuconate delta isomerase (5CM2HMUDI), EC 5.3.3.10
   5-Carboxymethyl-2-hydroxymuconate → 5-Carboxy-2-oxohept-3-enedioate  (cytosol)

3. 2-hydroxyhepta-2,4-diene-1,7-dioate isomerase (HHDDI)
   2-Hydroxyhepta-2-4-dienedioate ⇌ 2-Oxohept-3-ene-1,7-dioate  (cytosol)
   Genes: WP_018143370.1

4. 2-oxo-hept-3-ene-1,7-dioate hydratase (OHEDH), EC 4.2.1.-
   H2O + 2-Oxohept-3-ene-1,7-dioate → 2,4-Dihydroxyhept-2-enedioate  (cytosol)
   Genes: WP_018142549.1

Genes: WP_018143370.1, WP_018142549.1